Organism: Trifolium pratense
Source: MapMan bin assignment (PLAZA 5.0)

Genes assigned to this bin (1):
- TPR.G24879

MapMan bin: RNA processing > organelle machinery > RNA modification > C-to-U RNA editing > PPR-type RNA editing factor activities > RNA editing factor (MEF29)
Identifier: 16.11.3.3.4.22
Parent bin: RNA processing > organelle machinery > RNA modification > C-to-U RNA editing > PPR-type RNA editing factor activities
